EMBL GEMs Thermus islandicus DSM 21543: Methylglyoxal Metabolism
Organism: Thermus islandicus DSM 21543
4 reactions and 4 genes.
The model file names no subsystems; reactions are grouped by the subsystem or pathway that their identifiers have in BiGG, VMH, KEGG or MetaCyc, so a group may be only a fragment of its pathway.

1. Hydroxyacylglutathione hydrolase, EC 3.1.2.6
   H2O + (R)-S-Lactoylglutathione => Reduced glutathione + H+ + D-Lactate  (cytosol)
   Genes: WP_022798383.1 or WP_022798626.1

2. Lacaldehyde reductase (R-propane-1,2-diol forming), EC 1.1.1.77
   H+ + D-Lactaldehyde + NADH <=> (R)-Propane-1,2-diol + NAD+  (cytosol)

3. Methylglyoxal synthase, EC 4.2.3.3
   Dihydroxyacetone phosphate => Methylglyoxal + Phosphate  (cytosol)
   Genes: WP_022798891.1 (can also be spontaneous)

4. Aldose reductase (methylglyoxal), EC 1.1.1.-
   H+ + Methylglyoxal + NADPH => Acetol + NADP+  (cytosol)
   Genes: WP_028490770.1